Organism: Triticum aestivum
Source: PlantRegMap (part 1 of 2)

Genes with the motif in their promoter (1388):
Traes_5BL_5064DFBE6, Traes_2BL_C0DFD3FF7, Traes_3AS_1DEB02315, Traes_2AS_55A5C5791, Traes_4BS_FF4B38D5F, TRAES3BF029700020CFD_g, Traes_2AS_49D6010DA1, Traes_3B_080082B6D, Traes_2DS_359FECA10, Traes_6BS_E545A20AE, Traes_3DL_BED6D22E7, Traes_7DL_7D4E840B1, Traes_7AL_45DF41500, Traes_3B_6814689F5, Traes_6DL_4ADFA4C87, Traes_2BS_6DFD98F11, EPlTAEG00000003698, Traes_3AL_E5421CE56, Traes_2AS_40ED2C7BC, Traes_1DL_67BBD5C36, Traes_7AL_BB7235524, Traes_1AS_9385680A1, EPlTAEG00000004923, TRAES3BF264600050CFD_g, Traes_2DS_FDC2C31F5,
Traes_5BL_0EC4788EF, TRAES3BF025900020CFD_g, Traes_1BL_37939C073, Traes_2AL_09A85C194, Traes_7DS_F7F2E369E, Traes_4AS_0013AAD76, Traes_1AL_40C748618, Traes_7DS_DE5530ED0, Traes_3B_89356C218, Traes_4BL_6FDCC8F1E, Traes_3DL_796F96EA5, EPlTAEG00000000048, Traes_2AL_25BFDDF75, Traes_7AS_DF8289B81, Traes_3DL_494C2F6E3, Traes_5BL_91378F8DB, Traes_7AS_85530B25D, Traes_7BL_F8D5E60B1, Traes_6DL_2740447F0, Traes_3AL_B85ECFFFA, Traes_4AS_97AB5DD09, Traes_1AS_829202915, Traes_1BL_28E8F55C4, Traes_2AS_CB62107FC, Traes_5BL_DE3C41FD5,
Traes_6AL_6D1C36E2F, Traes_1DS_C5434CCB9, Traes_2AS_147CCD59D, EPlTAEG00000000824, Traes_7BS_61E48F8D0, Traes_7DS_9BEDE6270, Traes_4BL_74F9C3C3B, Traes_2DL_794FAD751, Traes_3AL_A2BE176A9, Traes_3AS_21041A74C, Traes_4AS_47330F290, Traes_7AL_6322B76E7, EPlTAEG00000001191, Traes_5AS_DB747213F, Traes_2BL_9E641B06B, Traes_6DS_C016D69ED, Traes_5BS_B593A6FB7, Traes_6BL_90DF7E5B0, EPlTAEG00000003362, Traes_1DL_1D6375E17, TRAES3BF007300090CFD_g, EPlTAEG00000001790, Traes_2AS_6C86821B1, Traes_3AS_4E21250EA, Traes_7DL_B4FD6A3EA,
Traes_1BS_E0CC33E52, EPlTAEG00000007518, Traes_3AS_1DEBF1E8B, Traes_7DS_5C822647D, EPlTAEG00000003977, EPlTAEG00000003012, EPlTAEG00000009637, EPlTAEG00000000656, Traes_3DL_38B762939, Traes_6DL_6F3EA8EF0, Traes_4DS_3DB6EAE17, Traes_4BS_83E34FE47, Traes_7AL_2BD8D3641, Traes_4BS_F6FB4C4BA, EPlTAEG00000005556, Traes_4AS_2A78843C1, Traes_5BL_0D0ED345E, Traes_4AL_0F1F293DE, Traes_3AL_D337C4482, Traes_2BL_1D8303E6D, Traes_4DL_E66B3E7D3, Traes_6DL_C77D5A6DB, Traes_1BS_5615CA520, Traes_7DL_3EA08B5D0, EPlTAEG00000000583,
Traes_4AL_89356C218, Traes_2AS_B40E689FD, Traes_4DL_9A66824D0, TRAES3BF091000010CFD_TG, Traes_2BS_8936264BD, Traes_1AL_9CC946A58, Traes_5BL_EB4019204, Traes_2DL_7483DC7EC, Traes_5BL_71BBA7443, Traes_4DL_1135DDA68, Traes_1BL_B3E9FF048, Traes_3DL_EB6A17449, Traes_2BS_26B28D804, TRAES3BF014700010CFD_TG, Traes_5DL_3DA8E1B72, EPlTAEG00000003202, Traes_1DS_8E6F49CF1, Traes_2BL_177A50B76, Traes_1BL_962F562FC, Traes_7AL_410F225D7, Traes_4AL_B6154ED13, Traes_3AL_6865E48B5, Traes_1DS_A26E0003D, Traes_2BL_0E87D8729, Traes_2DL_FB57DD62A,
Traes_2AS_A2A8CD3FD, Traes_5BL_A5A51EB18, EPlTAEG00000003345, Traes_5AL_45DF41500, Traes_5BL_5532FFF54, Traes_1BL_8DB775116, Traes_5BL_CBA32F806, Traes_2AS_C8B6AF996, Traes_5BS_C3FBD6E9C, Traes_5BL_583367DC9, Traes_3DS_F65670F01, Traes_2AL_550FAE185, Traes_2BL_457D69678, TRAES3BF027500030CFD_g, EPlTAEG00000003468, EPlTAEG00000009278, Traes_4DS_D764CD992, Traes_5BL_DA44BDBC2, Traes_3DS_A6BD7596D, Traes_4AS_372712125, Traes_4AL_DE74E180A, Traes_3AL_4695BA515, Traes_5DL_BFB1E5328, Traes_5BL_4BA8DB6BB, Traes_6AS_52C59C68D,
Traes_3DS_53A70C5DC, Traes_4BL_48F06D01B, Traes_6AL_C14335DC8, Traes_4BL_55E5F6337, Traes_1AS_E58B0B23A, Traes_2BL_A943F9DD8, Traes_7BS_D69132E8F1, Traes_7BL_9DB6525AE, Traes_4BS_DA955986B, Traes_4AL_12A0DD222, Traes_5DL_95900F5DB, Traes_1AS_6DBF64866, Traes_4BS_64EF7B5BB, Traes_2BL_FB78023C0, Traes_2BL_F93E1C539, Traes_5BL_89356C218, Traes_5BL_45DF41500, Traes_1DL_33D7DD367, Traes_6AL_F856D4C7A, Traes_5BL_527D8BB78, EPlTAEG00000000346, Traes_4DL_C2431E155, TRAES3BF096700050CFD_g, TRAES3BF064300030CFD_g, Traes_7DS_F9B90357A,
Traes_4AS_B2125C08D, Traes_5DS_C7E051A60, Traes_2AS_486779555, Traes_5BL_AF67BF4C6, EPlTAEG00000000227, Traes_5BL_DAE44D178, TRAES3BF039300070CFD_NCG, Traes_7AL_748A1D705, Traes_5AL_1266489B1, TRAES3BF036700090CFD_g, Traes_1DL_19FE03F27, TRAES3BF030200030CFD_g, Traes_3AL_3D5C860FD, EPlTAEG00000000792, Traes_3AL_80EBB0981, Traes_2DS_054254B74, Traes_5BS_360DD5644, Traes_7DS_DFF4A032D, Traes_5AL_99242EB9C, Traes_2BS_F9AB13B26, Traes_7BL_D678DA091, Traes_1BL_C86F8C02A, Traes_7AS_3DFC2683E, Traes_6DL_565B3D7EC, Traes_6BS_B91B55B00,
Traes_2DS_11AA87593, Traes_4DL_BD798A710, Traes_6BS_2F2D81FF5, Traes_1AS_603E80DD5, Traes_7AS_E165C00A1, Traes_2BS_45DB3F48E, Traes_4AL_2E0684C7A, Traes_6DL_1662431E2, Traes_2AL_7AD671B50, Traes_4BS_B835EB7F8, Traes_7AL_BCEAC58FB, Traes_4AS_D14F0A48B, Traes_1BS_282E51555, Traes_3DS_3170E2B9B, Traes_2AL_0D5D5C53B, Traes_1DS_7D5AC724D, Traes_6DL_50CD2E95B, Traes_4DS_219A556CC, Traes_2DL_5168F5470, Traes_6DS_00E3E39411, Traes_6AL_5A3E5FBBD, Traes_2BL_5D736B4B7, Traes_7DS_B18B3E3F5, TRAES3BF107900060CFD_g, TRAES3BF023800010CFD_TG,
TRAES3BF060000100CFD_g, Traes_1BL_5796ED3B1, Traes_6AS_4F0EAD407, Traes_3AL_59E9E89DC, Traes_3B_9F3320C78, Traes_6AS_22ADA9FB1, EPlTAEG00000009458, Traes_2DS_DADDA9116, Traes_1DS_ABDE968A8, Traes_4BL_BC43D1D05, Traes_2DL_F258CC7DC, Traes_7BS_8F52232A4, Traes_4BS_1DACC49DE, Traes_6DS_ED5344F1D, Traes_7DS_44914AA4B, Traes_6DS_204661A07, Traes_4AS_8B4BD912B, Traes_1AL_A270BED6E, Traes_5BL_F09F515D9, Traes_1AL_E5AFC5752, Traes_5DL_916484309, EPlTAEG00000001478, Traes_5BL_72A02606C, Traes_5AL_F6654A9E4, Traes_7BL_06EE82124,
Traes_4BS_05FDB34F4, TRAES3BF082800090CFD_g, Traes_3AL_3CA8601C3, Traes_2AL_11E066356, Traes_7DS_7BC07005E, Traes_3AL_4F435309A, Traes_1BS_54C67F083, Traes_3AS_4C97FEA56, Traes_7BL_15A2C070A, Traes_4BL_8AE4800E6, Traes_1AL_89356C218, EPlTAEG00000003806, Traes_6DS_78871A7EA, Traes_5BL_E773051C8, EPlTAEG00000003435, Traes_3AS_03D54C6EC, Traes_6BL_125AFF4B2, Traes_6BL_A5D990196, Traes_1BL_AD5307626, TRAES3BF067800010CFD_RG, Traes_6AL_300B78880, Traes_6DL_EFA5924E3, Traes_6BL_9EED38864, EPlTAEG00000007439, Traes_2AL_1D8303E6D,
Traes_5DL_A407C0EA0, Traes_2BL_D0C7517E1, Traes_2BS_AEDF00C67, Traes_1BL_5DA167F9D, Traes_2BL_D816C9174, Traes_6BS_B045E76E7, Traes_3DS_C2EC764BC, Traes_1AS_99CBEBE04, Traes_7DS_2545C4835, Traes_1AS_7746E2A5A, EPlTAEG00000003637, Traes_4BL_3789B0D1F, Traes_1DS_AF2AC99B5, TRAES3BF034800010CFD_TG, Traes_4DS_0B7F7D070, Traes_7AL_45DF415001, Traes_1BS_A8FFC47EB, TRAES3BF077700010CFD_RG, Traes_5DS_43D9860BB, TRAES3BF040500100CFD_g, Traes_2BL_01647D965, Traes_5AL_31B0A489E, Traes_4DS_16DC4FCAA1, Traes_2DL_E6BEDF7DD, Traes_7DS_5A0EA811A,
Traes_3DL_136BB16CF, Traes_5AL_282E51555, Traes_2BL_3473B74B1, EPlTAEG00000009719, Traes_1BL_B3ED1460B, Traes_1AL_D997AAC66, EPlTAEG00000002968, Traes_5DL_43B874DB1, Traes_2DS_7C0F333F8, Traes_6AL_E09CA2A5E, Traes_1BS_397574C37, Traes_2DL_4E6206DA9, Traes_7AL_DA130E724, Traes_2AS_43D9860BB, Traes_5BL_4C97C5DE4, EPlTAEG00000007376, Traes_7BL_C2E3E8DF4, Traes_5BL_20D205FF3, Traes_2DS_53A082B2C, Traes_2BL_7B887348E, EPlTAEG00000000351, Traes_4DL_CD93AD080, Traes_1BL_D510923C2, Traes_5BS_F6A5EDA08, Traes_6BL_BECC5AF96,
Traes_2AL_2BFC0F129, TRAES3BF024700350CFD_g, Traes_1AL_539801B8A, EPlTAEG00000004243, Traes_2AL_5E5133C3D, Traes_7DL_D7072989C, Traes_5DS_9031479C6, Traes_7AS_44272563D, Traes_2DS_565A57A46, Traes_4DL_7CF374FEE, Traes_4AL_5AB6E98C71, Traes_6AS_8B79232AB, Traes_7BL_F18A4FF4F, Traes_1AL_3ED020D52, Traes_1AL_F358DB083, Traes_4AS_FF5C27E0A, Traes_3DL_A154316A1, Traes_2BS_0EFFAAE28, Traes_5BS_181BFD74E, Traes_5AL_4B1551434, Traes_5BL_4002B5518, TRAES3BF068600070CFD_g, Traes_4DS_20B4EBBCE, Traes_2BL_7AA23D265, Traes_2DS_8C5E250FE,
Traes_5DL_F2D529B52, Traes_2DS_C53EC62E8, Traes_2BL_414099283, Traes_5AS_45DF41500, Traes_2AL_2317306B7, Traes_5DS_09D2A316C, Traes_7DL_945301767, Traes_2AL_06B32DF4B, EPlTAEG00000000889, Traes_2DS_927BADCEF, Traes_5DL_B3C8DD9AA, Traes_2AL_572BFDF17, Traes_3DL_2C491BB2A, Traes_1AS_12D250EF6, EPlTAEG00000005512, Traes_1BL_D391EB3FA, Traes_2BL_9472831A4, Traes_2DS_2B31E631C, Traes_4BL_83ADB0A7D, Traes_4AL_A4BFFCF14, Traes_2AL_88EA29E6D, Traes_3DL_F0BCAF198, Traes_1BL_408EABE70, Traes_6BS_5833F3985, Traes_6DS_B8F70E63B,
TRAES3BF060000090CFD_g, EPlTAEG00000004065, Traes_5AL_2CDA282711, EPlTAEG00000003916, Traes_7AS_0DDB9FFA8, EPlTAEG00000005349, TRAES3BF027200020CFD_TG, Traes_6BL_17EA654BB, Traes_4AL_46C6D02D6, Traes_5DS_C12EE1942, Traes_4AS_E01B18DB6, EPlTAEG00000004865, Traes_6DL_26DDCA106, Traes_5AL_BA0B8109C, Traes_4AL_A4BFFCF141, Traes_3DL_4A6765AB0, Traes_7DL_286C2C80B, Traes_7AS_1BA9AB041, Traes_5AL_29F40F6C0, Traes_1DL_4CF722593, Traes_7AS_CC5A7A94F, Traes_2DS_EE17BA910, Traes_4AL_F68BCA960, Traes_5AL_35752FC19, Traes_7AS_FF4D035B7,
Traes_6DL_DC6304F30, Traes_5DS_C8A1EC40D, Traes_2BS_098CCB437, Traes_4DS_1B81C4B96, Traes_2BL_E743F384D, Traes_2DL_A312D72CD, Traes_4DL_DD543DFB9, Traes_1DL_D77C91AE8, Traes_4AL_E4470B79C, Traes_4AS_0013AAD761, Traes_3AL_61E79425F, TRAES3BF115200010CFD_g, Traes_5DL_5EC4FBBD6, Traes_1AS_FE5B23D80, Traes_7BS_FA8B7ADA7, Traes_2BS_B9F3A0286, EPlTAEG00000003890, EPlTAEG00000005514, Traes_3AL_A9CF25E4A, Traes_1BS_7A07887F9, EPlTAEG00000000586, TRAES3BF026300010CFD_g, Traes_5BL_F8DD28285, Traes_2DS_13D9EC9D7, Traes_2AS_43B170678,
Traes_1DL_114E430EB, Traes_2BS_2454F7B72, Traes_4DS_5CA9BAB5B, Traes_7DL_36AFDDC1E, Traes_6DL_136BE8DBA, Traes_3AL_7C1BF86B1, Traes_6DS_730059B6B, Traes_4AS_3662A9E87, Traes_4AL_14E880659, EPlTAEG00000008213, Traes_4AS_1DEB02315, Traes_5DL_C2887911B, Traes_5BL_80B9C8E10, EPlTAEG00000007473, TRAES3BF112000020CFD_g, Traes_4DS_C6551FACC, Traes_2DL_09F255694, Traes_2DL_7C0B11E71, Traes_5DL_3DBA74077, Traes_4BS_3A7700C4B, EPlTAEG00000007497, Traes_3B_FC275A64D, EPlTAEG00000004763, Traes_7DL_719175556, Traes_7BL_E6D3D8EF0,
Traes_4AS_5CA4F5234, Traes_4DL_5C0B9E7D7, Traes_4BL_6C6036EB6, Traes_2AL_ED98D6298, Traes_4BS_25A103CD1, EPlTAEG00000002230, Traes_4DL_9A58F4644, Traes_1BL_66D2E2865, Traes_5BL_53FCAF30F, Traes_6DS_5C511E88A, Traes_4DL_54A5AC741, TRAES3BF049800020CFD_g, EPlTAEG00000004132, EPlTAEG00000007547, Traes_4AL_25C6150F9, Traes_6AS_E9F9C9FC0, Traes_6AL_0D0674B4C, Traes_1DL_2F449E91B, TRAES3BF093600030CFD_TG, Traes_7AS_F94D62411, Traes_1AL_F96FEDD30, Traes_5BL_14DF05E58, Traes_1BL_0B0EFC87C, TRAES3BF048900200CFD_g, TRAES3BF092800020CFD_g,
Traes_7AS_DFAF9B882, EPlTAEG00000010047, Traes_2BS_E3CBE0B73, Traes_2DS_2C622DE53, Traes_1DL_F93B8A330, TRAES3BF117500060CFD_g, Traes_7AS_A509F2FD1, EPlTAEG00000007370, Traes_4BL_58958C7B9, Traes_1AL_FDE5AAFCB, Traes_1DL_1067C419B, Traes_2AL_9CFB1E502, Traes_7AL_7D2ACC986, Traes_5AL_E81BAE73B, Traes_4AS_25390D773, Traes_6AL_915D7F32D, Traes_5BS_6AFE1F4C9, Traes_1BL_90FB952A4, EPlTAEG00000005286, Traes_5DL_54583EFD1, Traes_1AS_45DF41500, EPlTAEG00000007377, Traes_3AS_975CAC45D, Traes_6DL_A8965F6FB, Traes_6DS_2C3A6C567,
Traes_3AS_7BF10F95B, Traes_7AS_C7F8F8BBA, Traes_4AS_C55D3E410, EPlTAEG00000003323, Traes_4AL_6252B0BA0, Traes_7AS_97A8A5101, Traes_2DL_9E6BF27B2, Traes_7AL_74954F70D, Traes_4DL_8A589714B, Traes_4DS_99B38CEA0, Traes_1DS_98898BC2C, Traes_7DL_3156A72A7, EPlTAEG00000002521, Traes_4AS_8CDF87CBD, Traes_2AL_6CB773132, Traes_3DS_89356C218, Traes_5DL_A711419CD, Traes_5AL_89356C218, Traes_5DL_B05388270, TRAES3BF093200010CFD_g, Traes_4BS_C4AE842F3, EPlTAEG00000009122, Traes_5DL_666BAC2B8, Traes_1DL_7ED61F347, Traes_3DL_B96BB036E,
EPlTAEG00000007227, Traes_7AL_EBB3BDACB, Traes_1DL_41158C8A7, Traes_7AS_2E2B0FED1, Traes_1AL_11D1FC441, Traes_4AL_45DF41500, Traes_3DL_CFB742B53, Traes_5AL_EDB46F27E, Traes_1DL_407893315, EPlTAEG00000002992, Traes_6BL_3F7AB4E9B, Traes_5BS_F45F6DEC9, Traes_6DS_7A1EB4B66, Traes_2BL_F44373B20, Traes_5BL_ECCAFFEB4, Traes_2BL_BA185C034, Traes_2BS_1D7467EEB, Traes_4BL_12271DD0E, Traes_5BL_846900491, Traes_7AS_DEC454A10, Traes_3DL_CEA06A910, TRAES3BF026300040CFD_g, TRAES3BF058900060CFD_g, Traes_1AS_5C9586342, Traes_6DL_8DE72EF59,
TRAES3BF070700040CFD_g, Traes_6BS_04456A8F7, Traes_2BS_67D862F4A, Traes_7BS_6F6311F4E, Traes_3B_B0803D712, Traes_5BS_34EDA6E3A, Traes_2BL_E3E1888E8, Traes_2DS_A45234F2D, Traes_7DS_2C6B88ED2, Traes_5BL_F5F24C495, Traes_7DL_DB1791C8A1, Traes_2DL_F3A7C2E7B, TRAES3BF101600010CFD_TG, Traes_7AL_C3FEBECBC, Traes_1BS_68F77FAE7, EPlTAEG00000006303, Traes_2DL_BEDDAC0D4, Traes_7DS_3DCDC7AEC, Traes_2AS_53AB1F8EA, Traes_5DS_1121EE05F, Traes_3DS_4525C37C7, Traes_1DS_0BBC3B5D3, Traes_3DS_487DDADFF, TRAES3BF078400090CFD_g, Traes_3AL_0871AEB76,
EPlTAEG00000006758, Traes_2DS_D10B853E3, Traes_7DL_387BCF1E8, Traes_2AL_9B7FE4EC3, Traes_2AS_9097AC67C, Traes_6DL_060A32386, Traes_5AL_047ABC9FC, EPlTAEG00000007771, Traes_4DL_468DA014B, Traes_1DS_AE84D6DBB, Traes_1AL_EE854DB48, EPlTAEG00000008114, Traes_2AS_66BFD95D4, Traes_6DS_B02C15A2F, Traes_1AS_97D10B6D7, Traes_5BL_C15C1D735, Traes_4AS_746F9C627, Traes_3DS_C3BA42CF4, Traes_5DL_FBF00D8CF, EPlTAEG00000007107, Traes_1BL_1FCBEDE66, Traes_2BS_BA182BEA2, Traes_2BL_A860B0FDB, Traes_2DL_D9CD14137, Traes_4BL_7A4EF2ADE,
Traes_2BL_8D03AD41F, Traes_7AS_8382201F7, Traes_3DS_84A1714CA, Traes_5DS_5155961AE, TRAES3BF019000100CFD_g, Traes_2DS_18C7044FA1, Traes_3AL_029CAB381, Traes_6BS_123354C25, Traes_4BS_AE8BCD580, Traes_5AL_534F40911, Traes_1AS_838EAA78D, Traes_7BS_32A05019A, Traes_6BS_E545A20AE1, Traes_6DL_BBF78B02F, Traes_1AL_03AFAB189, Traes_5BL_B69065712, Traes_2AL_91A445609, Traes_1BS_89356C218, Traes_4AL_C0862001E, EPlTAEG00000004626, Traes_6DS_19147DF45, Traes_6DL_FD053E3A8, EPlTAEG00000001293, Traes_6DL_5A98CC8B5, Traes_3DL_6E0845ACB,
Traes_5AL_60A7FE926, Traes_3DS_C64946054, Traes_6AL_30E217126, Traes_5AL_8008803A5, EPlTAEG00000008143, Traes_6DS_A879508C3, Traes_4BL_B19528CE1, Traes_4AS_637D98EC4, Traes_7BS_0326EE194, Traes_4DL_36D5EAC55, Traes_4DL_C1967644E, Traes_3AS_77794D3E0, Traes_2BS_1691D3219, EPlTAEG00000006087, Traes_2DS_3ED3F7AC2, Traes_2AL_B5CF63298, EPlTAEG00000005017, Traes_4AS_F816809A1, Traes_5AL_1C2C44A68, Traes_4AL_72A055827, Traes_4AL_C14FA7916, Traes_7DS_560CDB862, Traes_1DL_DA67871B9, Traes_4DL_6555ABB5E, Traes_1BL_65D58F997,
Traes_4AL_8348120F3, Traes_4BS_253B1C28D, Traes_4AL_76AD727E3, Traes_1AL_E3AB3A73C, EPlTAEG00000002925, Traes_4AL_A729B101D, Traes_5BL_CD0583CFE, Traes_4AL_91F5B5ECE, Traes_2AS_B17A4F9EF, Traes_5AL_5C3B3D371, Traes_2DL_8616F1BE0, Traes_2AL_3D2A36A2B, Traes_2AL_B4A22DC4F, TRAES3BF083000130CFD_g, Traes_7AS_A5AA437FA, Traes_3AS_751018A7B, EPlTAEG00000009141, Traes_5AS_90636E0A6, Traes_4BL_282E51555, Traes_5AL_999D96884, EPlTAEG00000007997, Traes_6DL_38A6EBEC3, TRAES3BF047600020CFD_g, Traes_1BL_7909D8290, Traes_3AS_50456452F,
TRAES3BF154700110CFD_g, Traes_2BS_E9448F6BA, Traes_2BL_AD318CB8E, TRAES3BF055800040CFD_g, Traes_1DS_9D9A00CE2, Traes_5BS_52AFEA9C1, Traes_7BL_AA4AFFA61, Traes_7BL_D469A2393, Traes_5DL_E8156EFEE, Traes_6DL_A69BE35A9, Traes_1BS_180C966C9, TRAES3BF060000080CFD_g, Traes_2AS_EA0FCC592, TRAES3BF066100050CFD_g, Traes_3AL_624898B76, Traes_2AS_8DE0CE26E, Traes_4DL_65CDCF95A, Traes_7AS_00217394C, Traes_4BS_7E66EB8D5, TRAES3BF118700150CFD_g, Traes_3DL_F1AA506F4, Traes_5BL_D749C6829, TRAES3BF083800010CFD_g, Traes_7BL_2C634F736, Traes_3DS_C8A01FF84

Regulon: Traes_6AL_36AB0312C targets
